Pathway: Folate transport and metabolism - Mycolicibacterium phlei
KEGG pathway mphl04981
Organism: Mycolicibacterium phlei (Prokaryotes > Bacteria > Actinomycetota > Mycolicibacterium)
Projected from a reference pathway through KEGG orthologs, so not all of it need apply to this organism.
Only part of this genome's gene assignments is listed here.
Class: Organismal Systems > Digestive system

Genes:
folA_1 (MPHLCCUG_03166): dihydrofolate reductase [K00287; EC 1.5.1.3]
metH (MPHLCCUG_03249): 5-methyltetrahydrofolate--homocysteine methyltransferase [K00548; EC 2.1.1.13]
thyA (MPHLCCUG_03167): thymidylate synthase [K00560; EC 2.1.1.45]
glyA (MPHLCCUG_04246): Serine hydroxymethyltransferase [K00600; EC 2.1.2.1]
